A KEGG organism pathway
Organism: Thermodesulfomicrobium sp. WS (Prokaryotes > Bacteria > Thermodesulfobacteriota > Thermodesulfomicrobium)
The steps and any description are KEGG's general ones. This genome's genes are matched to them by orthology.

[Reaction sequence 1]
1. L-Aspartate => 4-Phospho-L-aspartate. ATP + L-Aspartate <=> ADP + 4-Phospho-L-aspartate (R00480, EC 2.7.2.4). Catalysed by aspartate kinase: TDMWS_16010.
2. 4-Phospho-L-aspartate => L-Aspartate 4-semialdehyde. L-Aspartate 4-semialdehyde + Orthophosphate + NADP+ <=> 4-Phospho-L-aspartate + NADPH + H+ (R02291, EC 1.2.1.11). Catalysed by aspartate-semialdehyde dehydrogenase: asd (TDMWS_00920).
3. L-Aspartate 4-semialdehyde => (2S,4S)-4-Hydroxy-2,3,4,5-tetrahydrodipicolinate. L-Aspartate 4-semialdehyde + Pyruvate <=> (2S,4S)-4-Hydroxy-2,3,4,5-tetrahydrodipicolinate + H2O (R10147, EC 4.3.3.7). Catalysed by 4-hydroxy-tetrahydrodipicolinate synthase: dapA (TDMWS_10910).
4. (2S,4S)-4-Hydroxy-2,3,4,5-tetrahydrodipicolinate => 2,3,4,5-Tetrahydrodipicolinate. 2,3,4,5-Tetrahydrodipicolinate + NAD+ + H2O <=> (2S,4S)-4-Hydroxy-2,3,4,5-tetrahydrodipicolinate + NADH + H+ (R04198, EC 1.17.1.8). Catalysed by 4-hydroxy-tetrahydrodipicolinate reductase: dapB (TDMWS_18610). Alternatively: 2,3,4,5-Tetrahydrodipicolinate + NADP+ + H2O <=> (2S,4S)-4-Hydroxy-2,3,4,5-tetrahydrodipicolinate + NADPH + H+ (R04199, EC 1.17.1.8). Catalysed by 4-hydroxy-tetrahydrodipicolinate reductase: dapB.
5. 2,3,4,5-Tetrahydrodipicolinate <=> LL-2,6-Diaminoheptanedioate. LL-2,6-Diaminoheptanedioate + 2-Oxoglutarate <=> 2,3,4,5-Tetrahydrodipicolinate + L-Glutamate + H2O (R07613, EC 2.6.1.83). Catalysed by LL-diaminopimelate aminotransferase: TDMWS_17210.
6. LL-2,6-Diaminoheptanedioate <=> meso-2,6-Diaminoheptanedioate (R02735, EC 5.1.1.7). Catalysed by diaminopimelate epimerase: dapF (TDMWS_10920).
7. meso-2,6-Diaminoheptanedioate => L-Lysine. meso-2,6-Diaminoheptanedioate <=> L-Lysine + CO2 (R00451, EC 4.1.1.20). Catalysed by diaminopimelate decarboxylase: lysA-1 (TDMWS_13510).

[Reaction sequence 2 (genes listed for only part of it)]
1. L-Aspartate => 4-Phospho-L-aspartate. Reaction R00480 (TDMWS_16010), as in step 1 of reaction sequence 1.
2. 4-Phospho-L-aspartate => L-Aspartate 4-semialdehyde. Reaction R02291 (asd), as in step 2 of reaction sequence 1.
3. L-Aspartate 4-semialdehyde => (2S,4S)-4-Hydroxy-2,3,4,5-tetrahydrodipicolinate. Reaction R10147 (dapA), as in step 3 of reaction sequence 1.
4. (2S,4S)-4-Hydroxy-2,3,4,5-tetrahydrodipicolinate => 2,3,4,5-Tetrahydrodipicolinate. Reaction R04198 (dapB), as in step 4 of reaction sequence 1. Alternatively: Reaction R04199 (dapB), as in step 4 of reaction sequence 1.
5. 2,3,4,5-Tetrahydrodipicolinate => N-Succinyl-2-L-amino-6-oxoheptanedioate. Reaction R04365. No gene is listed for this step.
6. N-Succinyl-2-L-amino-6-oxoheptanedioate <=> N-Succinyl-LL-2,6-diaminoheptanedioate. N-Succinyl-LL-2,6-diaminoheptanedioate + 2-Oxoglutarate <=> N-Succinyl-2-L-amino-6-oxoheptanedioate + L-Glutamate (R04475, EC 2.6.1.17). Catalysed by acetylornithine/N-succinyldiaminopimelate aminotransferase: argD (TDMWS_08900).
7. N-Succinyl-LL-2,6-diaminoheptanedioate => LL-2,6-Diaminoheptanedioate. N-Succinyl-LL-2,6-diaminoheptanedioate + H2O <=> Succinate + LL-2,6-Diaminoheptanedioate (R02734, EC 3.5.1.18). Catalysed by succinyl-diaminopimelate desuccinylase: TDMWS_11020.
8. LL-2,6-Diaminoheptanedioate <=> meso-2,6-Diaminoheptanedioate. Reaction R02735 (dapF), as in step 6 of reaction sequence 1.
9. meso-2,6-Diaminoheptanedioate => L-Lysine. Reaction R00451 (lysA-1), as in step 7 of reaction sequence 1.

[Further reactions]
* 2-Oxoadipate <=> L-2-Aminoadipate. L-2-Aminoadipate + 2-Oxoglutarate <=> 2-Oxoadipate + L-Glutamate (R01939, EC 2.6.1.39). Catalysed by 2-aminoadipate transaminase: TDMWS_03850.
* meso-2,6-Diaminoheptanedioate => UDP-N-acetylmuramoyl-L-alanyl-gamma-D-glutamyl-meso-2,6-diaminopimelate. ATP + UDP-N-acetylmuramoyl-L-alanyl-D-glutamate + meso-2,6-Diaminoheptanedioate <=> ADP + Orthophosphate + UDP-N-acetylmuramoyl-L-alanyl-gamma-D-glutamyl-meso-2,6-diaminopimelate (R02788, EC 6.3.2.13). Catalysed by UDP-N-acetylmuramoyl-L-alanyl-D-glutamate--2,6-diaminopimelate ligase: murE (TDMWS_09800).
* UDP-N-acetylmuramoyl-L-alanyl-gamma-D-glutamyl-meso-2,6-diaminopimelate => UDP-N-acetylmuramoyl-L-alanyl-D-glutamyl-6-carboxy-L-lysyl-D-alanyl-D-alanine. ATP + UDP-N-acetylmuramoyl-L-alanyl-gamma-D-glutamyl-meso-2,6-diaminopimelate + D-Alanyl-D-alanine <=> ADP + Orthophosphate + UDP-N-acetylmuramoyl-L-alanyl-D-glutamyl-6-carboxy-L-lysyl-D-alanyl-D-alanine (R04617, EC 6.3.2.10). Catalysed by UDP-N-acetylmuramoyl-tripeptide--D-alanyl-D-alanine ligase: murF (TDMWS_09810).
* L-Homoserine <=> L-Aspartate 4-semialdehyde. L-Homoserine + NAD+ <=> L-Aspartate 4-semialdehyde + NADH + H+ (R01773, EC 1.1.1.3). Catalysed by homoserine dehydrogenase: hom (TDMWS_12010).
* L-Homoserine <=> L-Aspartate 4-semialdehyde. L-Homoserine + NADP+ <=> L-Aspartate 4-semialdehyde + NADPH + H+ (R01775, EC 1.1.1.3). Catalysed by homoserine dehydrogenase: hom.

[Compounds on the reference map, across all species]
Acetyl-CoA; 2-Oxoglutarate; L-Lysine; L-Aspartate; L-Homoserine; 2-Oxoadipate; L-Aspartate 4-semialdehyde; N6-(L-1,3-Dicarboxypropyl)-L-lysine; LL-2,6-Diaminoheptanedioate; meso-2,6-Diaminoheptanedioate; L-2-Aminoadipate; (R)-2-Hydroxybutane-1,2,4-tricarboxylate; 4-Phospho-L-aspartate; L-2-Amino-6-oxoheptanedioate; 2,3,4,5-Tetrahydrodipicolinate; (Z)-But-1-ene-1,2,4-tricarboxylate; L-2-Aminoadipate 6-semialdehyde; N6-Acetyl-LL-2,6-diaminoheptanedioate; N-Succinyl-LL-2,6-diaminoheptanedioate; N-Succinyl-2-L-amino-6-oxoheptanedioate; UDP-N-acetylmuramoyl-L-alanyl-gamma-D-glutamyl-meso-2,6-diaminopimelate; UDP-N-acetylmuramoyl-L-alanyl-D-glutamyl-6-carboxy-L-lysyl-D-alanyl-D-alanine; alpha-Aminoadipoyl-S-acyl enzyme; N-Acetyl-L-2-amino-6-oxopimelate; L-2-Aminoadipate adenylate; Homoisocitrate; L-Pyrrolysine; LysW-gamma-L-alpha-aminoadipate; LysW-gamma-L-alpha-aminoadipyl 6-phosphate; LysW-gamma-L-alpha-aminoadipate 6-semialdehyde; LysW-gamma-L-lysine; (2S,4S)-4-Hydroxy-2,3,4,5-tetrahydrodipicolinate; (2R,3R)-3-Methylornithine; (2R,3R)-3-Methylornithinyl-N6-lysine; (2R,3R)-3-Methylglutamyl-5-semialdehyde-N6-lysine

The pathway described above: Lysine biosynthesis - Thermodesulfomicrobium sp. WS
KEGG pathway thew00300
Class: Metabolism > Amino acid metabolism

[Modules complete in this genome]
* Lysine biosynthesis, DAP aminotransferase pathway, aspartate => lysine (M00527)

[Related pathways]
* Glycolysis / Gluconeogenesis; Citrate cycle (TCA cycle); Alanine, aspartate and glutamate metabolism; Glycine, serine and threonine metabolism; Peptidoglycan biosynthesis; Pyruvate metabolism
